EMBL GEMs Yangia pacifica DSM 26894: Valine, leucine, and isoleucine metabolism
Organism: Yangia pacifica DSM 26894
21 reactions and 24 genes.
The model file names no subsystems; reactions are grouped by the subsystem or pathway that their identifiers have in BiGG, VMH, KEGG or MetaCyc, so a group may be only a fragment of its pathway.

1. 3-hydroxyisobutyryl-CoA hydrolase (3HBCOAHL), EC 3.1.2.4
   H2O + (S)-3-Hydroxyisobutyryl-CoA → CoA + H+ + 3-Hydroxy-2-methylpropanoate  (cytosol)
   Genes: WP_092427799.1

2. 3-hydroxyisobutyrate dehydrogenase (HIBDkt), EC 1.1.1.35
   NAD+ + 3-Hydroxy-2-methylpropanoate → H+ + NADH + (S)-Methylmalonate semialdehyde  (cytosol)
   Genes: WP_092421503.1 or WP_092423996.1

3. Acetolactate synthase (ACLS), EC 2.2.1.6
   H+ + 2 Pyruvate → (S)-2-Acetolactate + CO2  (cytosol)
   Genes: WP_092421974.1 and WP_092421977.1

4. Ketol-acid reductoisomerase (2,3-dihydroxy-3-methylbutanoate) (KARA1), EC 1.1.1.86
   (R)-2,3-Dihydroxy-3-methylbutanoate + NADP+ ⇌ (S)-2-Acetolactate + H+ + NADPH  (cytosol)
   Genes: WP_092428998.1

5. Acyl CoA dehydrogenase  isobutyryl CoA (ACOADH2), EC 1.3.99.2
   O2 + 2 Isobutyryl-CoA → 2 H2O + 2 2-Methylprop-2-enoyl-CoA  (cytosol)
   Genes: WP_092419101.1 or WP_092421498.1

6. Dihydroxy-acid dehydratase (2,3-dihydroxy-3-methylbutanoate) (DHAD1), EC 4.2.1.9
   (R)-2,3-Dihydroxy-3-methylbutanoate → 3-Methyl-2-oxobutanoate + H2O  (cytosol)
   Genes: WP_092419441.1 or WP_092422919.1 or WP_092425107.1 or WP_092427953.1

7. 2-isopropylmalate synthase (IPPS), EC 2.3.3.13
   3-Methyl-2-oxobutanoate + Acetyl-CoA + H2O → 3-Carboxy-3-hydroxy-4-methylpentanoate + CoA + H+  (cytosol)
   Genes: WP_092425822.1 or WP_092426586.1

8. 2-isopropylmalate hydratase (IPPMIb), EC 4.2.1.33
   2-Isopropylmaleate + H2O ⇌ 3-Carboxy-3-hydroxy-4-methylpentanoate  (cytosol)
   Genes: WP_092427522.1 or (WP_092427520.1 and WP_092427522.1)

9. Valine dehydrogenase (VALDHr), EC 1.4.1.23, 1.4.1.9
   H2O + NAD+ + L-Valine ⇌ 3-Methyl-2-oxobutanoate + H+ + NADH + Ammonium  (cytosol)
   Genes: WP_092424204.1

10. Valine transaminase (VALTA), EC 2.6.1.6
   2-Oxoglutarate + L-Valine ⇌ 3-Methyl-2-oxobutanoate + L-Glutamate  (cytosol)
   Genes: WP_092424923.1 or WP_092430228.1

11. Isoleucine transaminase (ILETA), EC 2.6.1.42
   2-Oxoglutarate + L-Isoleucine ⇌ (S)-3-Methyl-2-oxopentanoate + L-Glutamate  (cytosol)
   Genes: WP_092424923.1

12. Leucine transaminase (LEUTA), EC 2.6.1.67
   2-Oxoglutarate + L-Leucine ⇌ 4-Methyl-2-oxopentanoate + L-Glutamate  (cytosol)
   Genes: WP_092430228.1

13. Leucine transaminase (irreversible) (LEUTAi), EC 2.6.1.67
   4-Methyl-2-oxopentanoate + L-Glutamate → 2-Oxoglutarate + L-Leucine  (cytosol)
   Genes: WP_092424923.1

14. L leucine dehydrogenase (LLEUDr), EC 1.4.1.9
   H2O + L-Leucine + NAD+ ⇌ 4-Methyl-2-oxopentanoate + H+ + NADH + Ammonium  (cytosol)
   Genes: WP_092424204.1

15. 3-isopropylmalate dehydrogenase (IPMD), EC 1.1.1.85
   3-Carboxy-2-hydroxy-4-methylpentanoate + NAD+ → 3-Carboxy-4-methyl-2-oxopentanoate + H+ + NADH  (cytosol)
   Genes: WP_092427516.1

16. 2-Oxo-4-methyl-3-carboxypentanoate decarboxylation (OMCDC), EC 1.1.1.85
   3-Carboxy-4-methyl-2-oxopentanoate + H+ → 4-Methyl-2-oxopentanoate + CO2  (cytosol)
   Genes: none (spontaneous)

17. 3-isopropylmalate dehydratase (IPPMIa), EC 4.2.1.33
   3-Carboxy-2-hydroxy-4-methylpentanoate ⇌ 2-Isopropylmaleate + H2O  (cytosol)
   Genes: WP_092427522.1 or (WP_092427520.1 and WP_092427522.1)

18. L-threonine deaminase (THRD_L), EC 4.3.1.19
   L-Threonine → 2-Oxobutanoate + Ammonium  (cytosol)
   Genes: WP_092425696.1 or WP_092427819.1 or WP_092429844.1 or WP_092431445.1

19. 2-aceto-2-hydroxybutanoate synthase (ACHBS), EC 2.2.1.6
   2-Oxobutanoate + H+ + Pyruvate → (S)-2-Aceto-2-hydroxybutanoate + CO2  (cytosol)
   Genes: WP_092421974.1 and WP_092421977.1

20. Ketol-acid reductoisomerase (2-Acetolactate) (KARA2), EC 1.1.1.86
   (S)-2-Aceto-2-hydroxybutanoate + H+ + NADPH ⇌ (R)-2,3-Dihydroxy-3-methylpentanoate + NADP+  (cytosol)
   Genes: WP_092428998.1

21. Dihydroxy-acid dehydratase (2,3-dihydroxy-3-methylpentanoate) (DHAD2), EC 4.2.1.9
   (R)-2,3-Dihydroxy-3-methylpentanoate → (S)-3-Methyl-2-oxopentanoate + H2O  (cytosol)
   Genes: WP_092419441.1 or WP_092422919.1 or WP_092425107.1 or WP_092427953.1